Organism: Saccharococcus thermophilus. Proteins placed by automatic annotation (unreviewed entries).

Other members. Genes: BDD39_002401 (A0A846MJY2)

Pathway: dTDP-L-rhamnose biosynthesis (carbohydrate biosynthesis) in Saccharococcus thermophilus.
